Organism: Hordeum vulgare
Source: MapMan bin assignment (PLAZA 5.0)

Genes assigned to this bin (1):
- Horvu_MOREX_2H01G546200

MapMan bin: Photosynthesis > photophosphorylation > chlororespiration > NADH dehydrogenase-like (NDH) complex > assembly and maintenance > assembly factor (PQL3)
Identifier: 1.1.8.1.6.11
Parent bin: Photosynthesis > photophosphorylation > chlororespiration > NADH dehydrogenase-like (NDH) complex > assembly and maintenance
